EMBL GEMs Rickettsia typhi str Wilmington, a genome-scale metabolic model of Rickettsia typhi str Wilmington: subsystems with one or two reactions
The model file names no subsystems; reactions are grouped by the subsystem or pathway that their identifiers have in BiGG, VMH, KEGG or MetaCyc, so a group may be only a fragment of its pathway.

Aromatic Compounds Degradation, B Ketoadipate pathway
- Succinyl-CoA + 3-Oxoadipate -> 3-Oxoadipyl-CoA + Succinate in the cytosol. 3-oxoadipate CoA-transferase (EC 2.8.3.6), no gene assigned.

Benzoate degradation
- CoA + 3-Oxoadipyl-CoA -> Acetyl-CoA + Succinyl-CoA in the cytosol. 3-oxoadipyl-CoA thiolase (EC 2.3.1.174), encoded by WP_011191155.1.

Aminosugars metabolism
- N-Acetyl-D-glucosamine 6-phosphate <-> N-Acetyl-D-glucosamine 1-phosphate in the cytosol. Phosphoacetylglucosamine mutase (EC 5.4.2.3), no gene assigned.

Pyruvate metabolism
- Acetate + ATP <-> Acetyl phosphate + ADP in the cytosol. Acetate kinase (EC 2.7.2.15), encoded by WP_011190501.1.
- Acetyl-CoA + Phosphate <-> Acetyl phosphate + CoA in the cytosol. Phosphotransacetylase (EC 2.3.1.8), encoded by WP_011190502.1.

Lipids
- O2 + 2 2-Methylbutanoyl-CoA -> 2 H2O + 2 Trans-2-Methylbut-2-enoyl-CoA in the cytosol. Acyl CoA dehydrogenase  2 methylbutnoyl CoA (EC 1.3.99.2), no gene assigned.

Nucleotide Metabolism
- AMP + Inorganic triphosphate <-> ADP + Diphosphate in the cytosol. Adenylate kinase (Inorganic triphosphate) (EC 2.7.4.3), encoded by WP_011191072.1.
- ATP + Ammonium + UTP -> ADP + CTP + 2 H+ + Phosphate in the cytosol. CTP synthase  NH3 (EC 6.3.4.2), encoded by WP_011190830.1.

Nucleotides
- DAMP + DATP <-> 2 DADP in the cytosol. Adenylate kinase (d form), encoded by WP_011191072.1.

TCA cycle
- NAD+ + Dihydrolipoamide -> H+ + NADH + Lipoamide in the cytosol. Pyruvate dehydrogenase (dihydrolipoamide dehydrogenase) reversible (EC 1.8.1.4), encoded by WP_011190906.1.
- 2-Oxoglutarate + H+ + Lipoamide <-> CO2 + S Succinyldihydrolipoamide in the cytosol. Oxoglutarate dehydrogenase (lipoamide) (EC 1.2.4.2), encoded by WP_011190642.1.

Alanine and Aspartate Metabolism
- L-Alanine <-> D-Alanine in the cytosol. Alanine racemase (EC 5.1.1.1), encoded by WP_011190516.1.
- 2-Oxoglutarate + L-Aspartate <-> L-Glutamate + Oxaloacetate in the cytosol. Aspartate transaminase (EC 2.6.1.1), encoded by WP_011190520.1.

ATP-driven transport
- ATP [cytosol] + H2O [cytosol] + L-Arginine [extracellular space] -> ADP [cytosol] + L-Arginine [cytosol] + H+ [cytosol] + Phosphate [cytosol]. L-arginine transport via ABC system (EC 3.6.3.21), encoded by WP_011190591.1 and WP_011190611.1 and WP_011191286.1.
- ATP [cytosol] + H2O [cytosol] + L-Asparagine [extracellular space] -> ADP [cytosol] + L-Asparagine [cytosol] + H+ [cytosol] + Phosphate [cytosol]. L-asparagine transport via ABC system, no gene assigned.

Secondary transporters
- H+ [extracellular space] + Chorismate [extracellular space] <-> Chorismate [cytosol] + H+ [cytosol]. Chorismate transport inout via proton symport, no gene assigned.

Vitamins and Cofactor Biosynthesis
- 2 S-Adenosyl-L-methionine + Coproporphyrinogen III + 2 NADPH + 2 Ferredoxin (oxidized form 4:2) -> 2 CO2 + 2 5'-Deoxyadenosine + 2 H+ + 2 L-Methionine + 2 NADP+ + Protoporphyrinogen IX + 2 Ferredoxin (reduced form 4:2) in the cytosol. Oxygen Independent coproporphyrinogen-III oxidase, encoded by WP_044286898.1.

Purine metabolism
- ATP + Deoxyguanosine -> ADP + DGMP + H+ in the cytosol. Deoxyguanosine kinase (EC 2.7.1.113, 2.7.1.145, 2.7.1.74), no gene assigned.

Folate biosynthesis
- Dihydroneopterin -> Glycolaldehyde + 2 Amino 4 hydroxy 6 hydroxymethyl 7 8 dihydropteridine in the cytosol. Dihydroneopterin aldolase, no gene assigned.
- 4-Aminobenzoate + 2 Amino 4 hydroxy 6 hydroxymethyl 7 8 dihydropteridine -> Dihydropteroate + H2O in the cytosol. Dihydropteroate synthase, no gene assigned.

Polyprenyl Metabolism
- Farnesyl diphosphate + 7 Isopentenyl diphosphate -> 7 Diphosphate + All trans Decaprenyl diphosphate in the cytosol. Decaprenyl synthase (EC 2.5.1.91), encoded by WP_011190872.1.
- Isopentenyl diphosphate + All trans Decaprenyl diphosphate -> Diphosphate + Undecaprenyl diphosphate in the cytosol. Undecaprenyl-diphosphate synthase, encoded by WP_011190872.1.

Fatty acid activation
- ATP + CoA + Octadecenoate (n-C18:1) -> AMP + Octadecenoyl-CoA (n-C18:1CoA) + Diphosphate in the cytosol. Fatty acid  CoA ligase  octadecenoate, no gene assigned.

Fatty acid synthesis
- 3 H+ + Malonyl-[acyl-carrier protein] + 2 NADPH + Octadecanoyl-ACP (n-C18:0ACP) -> Acyl carrier protein + CO2 + H2O + 2 NADP+ + Eicosanoyl-ACP (n-C20:0) in the cytosol. Fatty acid biosynthesis (n-C20:0), no gene assigned.

Glycine and Serine Metabolism
- L-Serine + 5,6,7,8-Tetrahydrofolate <-> Glycine + H2O + 5,10-Methylenetetrahydrofolate in the cytosol. Glycine hydroxymethyltransferase, reversible (EC 2.1.2.1), encoded by WP_011191161.1.
- Acetyl-CoA + Glycine <-> L-2-Amino-3-oxobutanoate + CoA in the cytosol. Glycine C-acetyltransferase (EC 2.3.1.37), no gene assigned.

Glutamate metabolism
- L-Glutamate + H2O + NAD+ -> 2-Oxoglutarate + H+ + NADH + Ammonium in the cytosol. Glutamate dehydrogenase  NAD (EC 1.4.1.4), encoded by WP_011191177.1.

Glyoxylate and dicarboxylate metabolism
- Glyoxylate + H2O + O2 -> H+ + Hydrogen peroxide + Oxalate in the cytosol. Glyoxylate dehydrogenase (EC 1.2.3.5), encoded by WP_011190900.1.

Butanoate metabolism
- CO2 + H2O <-> H+ + Bicarbonate in the cytosol. HCO3 equilibration reaction (EC 4.2.1.1), spontaneous (no gene).

Energy Metabolism
- 2 H2 + NADP+ + Ferredoxin (oxidized form 4:2) <-> 3 H+ + NADPH + Ferredoxin (reduced form 4:2) in the cytosol. Ferredoxin NADPH linked hydrogenase, no gene assigned.

Central Metabolism
- Butanoyl-CoA <-> Isobutyryl-CoA in the cytosol. Isobutyryl-CoA mutase (EC 5.4.99.13), no gene assigned.
- ATP + Phosphate + Pyruvate -> AMP + H+ + Phosphoenolpyruvate + Diphosphate in the cytosol. Pyruvate,phosphate dikinase. (EC 2.7.9.1), encoded by WP_011190933.1.

Citrate cycle (TCA cycle)
- Isocitrate + NAD+ <-> 2-Oxoglutarate + CO2 + NADH in the cytosol. Isocitrate dehydrogenase (NAD) (EC 1.1.1.41), encoded by WP_011190722.1.

Channel-type facilitator
- Potassium [cytosol] + H+ [extracellular space] -> H+ [cytosol] + Potassium [extracellular space]. Potassium transport out via proton antiport, encoded by WP_011190740.1.

Carbohydrates and related molecules
- 2-Methylcitrate <-> Methylisocitrate in the cytosol. Methyl cis aconitase, no gene assigned.

Anaplerotic Reactions
- L-Malate + NADP+ -> CO2 + NADPH + Pyruvate in the cytosol. Malic enzyme (NADP) (EC 1.1.1.40), encoded by WP_011190824.1.
- H2O + Diphosphate -> H+ + 2 Phosphate in the cytosol. Inorganic diphosphatase (EC 3.6.1.1), encoded by WP_011191024.1.

Wood Ljungadhl Pathway
- H+ + 5,10-Methylenetetrahydrofolate + 2 NADH + Ferredoxin (oxidized form 4:2) <-> 5-Methyltetrahydrofolate + 2 NAD+ + Ferredoxin (reduced form 4:2) in the cytosol. 5,10-methylenetetrahydrofolate reductase (Ferredoxin) Electron bifurcating, no gene assigned.

Biomass and maintenance functions
- ATP + H2O -> ADP + H+ + Phosphate in the cytosol. Nucleoside-triphosphatase (ATP) (EC 3.6.4.9), encoded by WP_011190560.1 or WP_011190647.1.
- ATP + H2O -> ADP + H+ + Phosphate in the cytosol. ATP maintenance requirement (EC 3.6.1.15, 3.6.1.3, 3.6.1.5), spontaneous (no gene).

Nitrite metabolism
- Nitrate + Reduced thioredoxin -> H2O + Nitrite + Oxidized thioredoxin in the cytosol. NTRARz, encoded by WP_011190782.1.

Propanoate metabolism
- ATP + Bicarbonate + Propanoyl-CoA -> ADP + H+ + (S)-Methylmalonyl-CoA + Phosphate in the cytosol. Propionyl-CoA carboxylase (EC 6.4.1.3), encoded by WP_011191053.1.

Histidine metabolism
- ATP + Alpha-D-Ribose 5-phosphate <-> AMP + H+ + 5-Phospho-alpha-D-ribose 1-diphosphate in the cytosol. Phosphoribosylpyrophosphate synthetase (EC 2.7.6.1), no gene assigned.

Pentose and glucuronate interconversions
- H+ [extracellular space] + Ribitol [extracellular space] -> H+ [cytosol] + Ribitol [cytosol]. Ribitol transport in via proton symporter, no gene assigned.
- NAD+ + Ribitol <-> H+ + NADH + D-Ribulose in the cytosol. Ribitol dehydrogenase (EC 1.1.1.56), no gene assigned.

Sulfur metabolism
- 3 Menaquinol 8 [cytosol] + 2 H+ [periplasm] + Sulfite [periplasm] -> 3 Menaquinone 8 [cytosol] + 3 H2O [periplasm] + Hydrogen sulfide [periplasm]. Sulfite reductase (menaquinol) periplasmic, no gene assigned.

Glycine, serine, alanine, and threonine metabolism
- L-Allo-threonine -> Acetaldehyde + Glycine in the cytosol. L-allo-Threonine Aldolase (EC 4.1.2.5), encoded by WP_011191161.1.
- L-Threonine -> Acetaldehyde + Glycine in the cytosol. Threonine aldolase (EC 4.1.2.5), encoded by WP_011191161.1.

Aminosugar metabolism
- H2O + UDP-N-acetyl-D-glucosamine -> N-Acetyl-D-mannosamine + H+ + UDP in the cytosol. UDP-N-acetyl-D-glucosamine 2-epimerase (Hydrolysis) (EC 5.1.3.7), encoded by WP_011190788.1.